One subsystem of EMBL GEMs Desulfovibrio bastinii DSM 16055, a genome-scale metabolic model of Desulfovibrio bastinii DSM 16055: 10 reactions and 6 genes.
The model file names no subsystems; reactions are grouped by the subsystem or pathway that their identifiers have in BiGG, VMH, KEGG or MetaCyc, so a group may be only a fragment of its pathway.

- N-Acetyl-D-mannosamine + H2O + Phosphoenolpyruvate => N-Acetylneuraminate + Phosphate in the cytosol. N-Acetylneuraminate pyruvate-lyase (EC 2.5.1.56), encoded by WP_051294937.1.
- H2O + Two linked disacharide pentapeptide and tripeptide murein units (uncrosslinked, middle of chain) => D-Alanine + Two linked disacharide tetrapeptide and tripeptide murein units (uncrosslinked, middle of chain) in the periplasm. Murein D,D-carboxypeptidase (murein5p3p) (periplasm) (EC 3.4.16.4), no gene assigned.
- 2 Undecaprenyl-diphospho-N-acetylmuramoyl-(N-acetylglucosamine)-L-ala-D-glu-meso-2,6-diaminopimeloyl-D-ala-D-ala [cytosol] => 2 H+ [cytosol] + 2 Undecaprenyl diphosphate [cytosol] + Two linked disacharide pentapeptide murein units (uncrosslinked, middle of chain) [periplasm]. Murein polymerizing transglycosylase, encoded by WP_027178826.1 or WP_027180309.1 or WP_027180325.1 or (WP_027178346.1 and WP_027180309.1).
- Two linked disacharide pentapeptide murein units (uncrosslinked, middle of chain) => D-Alanine + Two disacharide linked murein units, pentapeptide crosslinked tetrapeptide (A2pm->D-ala) (middle of chain) in the periplasm. Murein crosslinking transpeptidase 1A:(A2pm->D-ala) (periplasm), encoded by WP_034632019.1.
- H2O + Two disacharide linked murein units, pentapeptide crosslinked tetrapeptide (A2pm->D-ala) (middle of chain) => D-Alanine + Two disacharide linked murein units, tetrapeptide corsslinked tetrapeptide (A2pm->D-ala) (middle of chain) in the periplasm. Murein D,D-carboxypeptidase (murein5px4p) (periplasm) (EC 3.4.16.4), no gene assigned.
- Two linked disacharide pentapeptide murein units (uncrosslinked, middle of chain) => D-Alanyl-D-alanine + Two disacharide linked murein units, pentapeptide corsslinked tripeptide (A2pm->A2pm) (middle of chain) in the periplasm. Murein crosslinking transpeptidase 1B:(A2pm->A2pm) (periplasm), encoded by WP_034632019.1.
- H2O + Two disacharide linked murein units, pentapeptide corsslinked tripeptide (A2pm->A2pm) (middle of chain) => D-Alanyl-D-alanine + Two disacharide linked murein units, tripeptide crosslinked tripeptide (A2pm->A2pm) (middle of chain) in the periplasm. Murein L,D-carboxypeptidase (murein5px3p) (periplasm) (EC 3.4.17.13), no gene assigned.
- Undecaprenyl-diphospho-N-acetylmuramoyl-(N-acetylglucosamine)-L-ala-D-glu-meso-2,6-diaminopimeloyl-D-ala-D-ala [cytosol] + Two linked disacharide pentapeptide murein units (uncrosslinked, middle of chain) [periplasm] => H+ [cytosol] + Undecaprenyl diphosphate [cytosol] + Three linked disacharide pentapeptide murein units (uncrosslinked, middle of chain) [periplasm]. Murein polymerizing transglycosylase 2 (three linked units), encoded by WP_027180309.1 or (WP_027178346.1 and WP_027180309.1).
- Three linked disacharide pentapeptide murein units (uncrosslinked, middle of chain) => 2 D-Alanine + Three disacharide linked murein units (pentapeptide crosslinked tetrapeptide (A2pm->D-ala) tetrapeptide corsslinked tetrapeptide (A2pm->D-ala)) (middle of chain) in the periplasm. Murein crosslinking transpeptidase 1A:(A2pm->D-ala) (periplasm), encoded by WP_034632019.1.
- H2O + Three disacharide linked murein units (pentapeptide crosslinked tetrapeptide (A2pm->D-ala) tetrapeptide corsslinked tetrapeptide (A2pm->D-ala)) (middle of chain) => D-Alanine + Three disacharide linked murein units (tetrapeptide crosslinked tetrapeptide (A2pm->D-ala) & tetrapeptide corsslinked tetrapeptide (A2pm->D-ala)) (middle of chain) in the periplasm. Murein D,D-carboxypeptidase (murein5px4px4p) (periplasm) (EC 3.4.16.4), no gene assigned.

Genes: WP_051294937.1, WP_034632019.1, WP_027178826.1, WP_027180309.1, WP_027180325.1, WP_027178346.1

Subsystem: Murein Biosynthesis